# Cellular respiration > glycolysis > cytosolic glycolysis > pyruvate kinase

Organism: Micromonas commoda
Source: MapMan bin assignment (PLAZA 5.0)

Genes assigned to this bin (5):
MCO16G098, MCO16G416, MCO07G044, MCO01G300, MCO09G735

Identifier: 2.1.1.8
Parent bin: Cellular respiration > glycolysis > cytosolic glycolysis
